Methylamine degradation in Hymenobacter elongatus

Class: One-carbon metabolism. Proteins placed by automatic annotation (unreviewed entries).

Other members. Genes: E5J99_15975 (A0A4Z0PJE2)
